Clusters of the STRING functional association network
Organism: Oryza nivara

Mixed, incl. Lysin motif, and EGF domain, unclasssified subfamily: A0A0E0FN96, A0A0E0GBE6, A0A0E0GYZ6, A0A0E0HUU8, A0A0E0J389
Mixed, incl. Ribosomal Proteins L2, RNA binding domain, and 60S ribosomal protein L4, C-terminal domain: A0A0E0FR75, A0A0E0GE84, A0A0E0GRK8, A0A0E0GUX4, A0A0E0GX40, A0A0E0HI02, A0A0E0ICN1
Cytosolic large ribosomal subunit: A0A0E0FLZ9, A0A0E0FQP2, A0A0E0FUT0, A0A0E0FVY7, A0A0E0FZU7, A0A0E0G428, A0A0E0G4R4, A0A0E0GBP6, A0A0E0GES4, A0A0E0GF04, A0A0E0GM45, A0A0E0GM72, A0A0E0GP10, A0A0E0H2S7, A0A0E0HBS0, A0A0E0HD75, A0A0E0HFK0, A0A0E0HK23, A0A0E0HLS5, A0A0E0HVC4, A0A0E0HY85, A0A0E0I8G5, A0A0E0I8R0, A0A0E0IAA7, A0A0E0ICC0, A0A0E0IES5, A0A0E0IH19, A0A0E0ILY1, A0A0E0IT66, A0A0E0IYP9, A0A0E0JB57
Cytosolic large ribosomal subunit: A0A0E0FLZ9, A0A0E0FUT0, A0A0E0FZU7, A0A0E0G428, A0A0E0G4R4, A0A0E0GBP6, A0A0E0GES4, A0A0E0GF04, A0A0E0GM45, A0A0E0GP10, A0A0E0H2S7, A0A0E0HBS0, A0A0E0HD75, A0A0E0HFK0, A0A0E0HK23, A0A0E0HLS5, A0A0E0HVC4, A0A0E0HY85, A0A0E0I8G5, A0A0E0I8R0, A0A0E0ICC0, A0A0E0IES5, A0A0E0IH19, A0A0E0ILY1, A0A0E0IT66, A0A0E0IYP9
Cytosolic large ribosomal subunit: A0A0E0FLZ9, A0A0E0FUT0, A0A0E0FZU7, A0A0E0G4R4, A0A0E0GBP6, A0A0E0GM45, A0A0E0GP10, A0A0E0H2S7, A0A0E0HBS0, A0A0E0HD75, A0A0E0HFK0, A0A0E0HK23, A0A0E0HLS5, A0A0E0HY85, A0A0E0I8G5, A0A0E0I8R0, A0A0E0IES5, A0A0E0IH19, A0A0E0ILY1, A0A0E0IT66, A0A0E0IYP9
Cytosolic large ribosomal subunit: A0A0E0FZU7, A0A0E0GBP6, A0A0E0GM45, A0A0E0H2S7, A0A0E0HBS0, A0A0E0HD75, A0A0E0HFK0, A0A0E0HK23, A0A0E0HLS5, A0A0E0HY85, A0A0E0I8G5, A0A0E0I8R0, A0A0E0IH19, A0A0E0ILY1, A0A0E0IT66, A0A0E0IYP9
Cytosolic large ribosomal subunit: A0A0E0FZU7, A0A0E0H2S7, A0A0E0HD75, A0A0E0HK23, A0A0E0HLS5, A0A0E0HY85, A0A0E0I8G5, A0A0E0I8R0, A0A0E0IH19, A0A0E0ILY1, A0A0E0IT66
Mixed, incl. Ribosomal L39 protein, and Ribosomal protein L21e: A0A0E0FZU7, A0A0E0HD75, A0A0E0HLS5, A0A0E0IH19, A0A0E0ILY1, A0A0E0IT66
Mixed, incl. Ribosomal protein L23, and Ribosomal protein L13e: A0A0E0H2S7, A0A0E0HK23, A0A0E0HY85, A0A0E0I8G5, A0A0E0I8R0
Cytosolic ribosome: A0A0E0FEX6, A0A0E0FIA7, A0A0E0FK08, A0A0E0FKQ7, A0A0E0FLC8, A0A0E0FRW8, A0A0E0FSH3, A0A0E0G5N8, A0A0E0G7X7, A0A0E0G9W1, A0A0E0GCY0, A0A0E0GD18, A0A0E0GE29, A0A0E0GGL2, A0A0E0GHS5, A0A0E0GI38, A0A0E0GM85, A0A0E0GNK1, A0A0E0GTY8, A0A0E0GUV5, A0A0E0GVJ3, A0A0E0GZE3, A0A0E0H2J2, A0A0E0H2K9, A0A0E0H2L1, A0A0E0H5F4, A0A0E0H5N0, A0A0E0H5V9, A0A0E0H9P6, A0A0E0HD00, A0A0E0HIH7, A0A0E0HLX2, A0A0E0HXI2, A0A0E0HYC9, A0A0E0I101, A0A0E0I219, A0A0E0I2M2, A0A0E0I3J8, A0A0E0I5L3, A0A0E0I6T6, A0A0E0IE60, A0A0E0IEZ0, A0A0E0IFR7, A0A0E0IFS8, A0A0E0IJH7, A0A0E0ILH5, A0A0E0ILZ1, A0A0E0IQ53, A0A0E0IQX4, A0A0E0IS01, A0A0E0IWL0, A0A0E0J283, A0A0E0J6R4, A0A0E0J781, A0A0E0JAX2
Cytosolic large ribosomal subunit: A0A0E0FIA7, A0A0E0FK08, A0A0E0FKQ7, A0A0E0FLC8, A0A0E0FRW8, A0A0E0G9W1, A0A0E0GCY0, A0A0E0GD18, A0A0E0GE29, A0A0E0GGL2, A0A0E0GM85, A0A0E0GTY8, A0A0E0H2J2, A0A0E0H2L1, A0A0E0H5F4, A0A0E0H5N0, A0A0E0H9P6, A0A0E0HIH7, A0A0E0I3J8, A0A0E0I5L3, A0A0E0I6T6, A0A0E0IE60, A0A0E0IEZ0, A0A0E0IFR7, A0A0E0IJH7, A0A0E0ILH5, A0A0E0ILZ1, A0A0E0IWL0, A0A0E0J283, A0A0E0J6R4, A0A0E0J781
Cytosolic large ribosomal subunit: A0A0E0FIA7, A0A0E0FK08, A0A0E0FKQ7, A0A0E0FLC8, A0A0E0FRW8, A0A0E0G9W1, A0A0E0GD18, A0A0E0GE29, A0A0E0GGL2, A0A0E0GM85, A0A0E0H2J2, A0A0E0H2L1, A0A0E0H5F4, A0A0E0H5N0, A0A0E0H9P6, A0A0E0I3J8, A0A0E0I5L3, A0A0E0I6T6, A0A0E0IE60, A0A0E0IEZ0, A0A0E0IJH7, A0A0E0ILH5, A0A0E0ILZ1, A0A0E0IWL0, A0A0E0J6R4, A0A0E0J781
Cytosolic large ribosomal subunit: A0A0E0FIA7, A0A0E0FK08, A0A0E0FKQ7, A0A0E0FLC8, A0A0E0GD18, A0A0E0GE29, A0A0E0GGL2, A0A0E0GM85, A0A0E0H2J2, A0A0E0H2L1, A0A0E0H5F4, A0A0E0H5N0, A0A0E0H9P6, A0A0E0I3J8, A0A0E0IE60, A0A0E0IEZ0, A0A0E0ILH5, A0A0E0ILZ1, A0A0E0IWL0, A0A0E0J6R4, A0A0E0J781
Cytosolic large ribosomal subunit: A0A0E0FKQ7, A0A0E0FLC8, A0A0E0GD18, A0A0E0GE29, A0A0E0GGL2, A0A0E0GM85, A0A0E0H2J2, A0A0E0H2L1, A0A0E0H5F4, A0A0E0H5N0, A0A0E0H9P6, A0A0E0IEZ0, A0A0E0ILH5, A0A0E0ILZ1, A0A0E0IWL0, A0A0E0J781
Mostly uncharacterized, incl. Ribosomal L39 protein, and Ribosomal protein L23: A0A0E0FKQ7, A0A0E0FLC8, A0A0E0GE29, A0A0E0GGL2, A0A0E0GM85, A0A0E0H2L1, A0A0E0H5N0, A0A0E0H9P6, A0A0E0IEZ0, A0A0E0ILH5, A0A0E0IWL0
Mixed, incl. Ribosomal protein L23, and Ribosomal protein L27e: A0A0E0FLC8, A0A0E0H5N0, A0A0E0IEZ0, A0A0E0ILH5, A0A0E0IWL0
Cytosolic small ribosomal subunit, and Ribosomal protein S6e: A0A0E0FEX6, A0A0E0FSH3, A0A0E0G7X7, A0A0E0GHS5, A0A0E0GI38, A0A0E0GNK1, A0A0E0GUV5, A0A0E0GVJ3, A0A0E0GZE3, A0A0E0H5V9, A0A0E0HD00, A0A0E0HXI2, A0A0E0HYC9, A0A0E0I101, A0A0E0IFS8, A0A0E0IQ53, A0A0E0IQX4, A0A0E0IS01, A0A0E0JAX2
Cytosolic small ribosomal subunit, and Ribosomal protein S6e: A0A0E0FEX6, A0A0E0FSH3, A0A0E0G7X7, A0A0E0GI38, A0A0E0GNK1, A0A0E0GUV5, A0A0E0H5V9, A0A0E0HXI2, A0A0E0HYC9, A0A0E0IFS8, A0A0E0IQ53, A0A0E0IQX4, A0A0E0IS01, A0A0E0JAX2
Mixed, incl. Cofactor assembly of complex C subunit B, CCB2/CCB4, and Methyltransferase (Class A): A0A0E0FLW1, A0A0E0FZK0, A0A0E0G190, A0A0E0H6Q1, A0A0E0HAH5, A0A0E0HFX7
Mixed, incl. Ribosomal protein S6e, and S25 ribosomal protein: A0A0E0FSH3, A0A0E0G7X7, A0A0E0GI38, A0A0E0GNK1, A0A0E0HXI2, A0A0E0IFS8, A0A0E0IQ53, A0A0E0IS01, A0A0E0JAX2
Cytosolic large ribosomal subunit: A0A0E0FG16, A0A0E0FVM0, A0A0E0G014, A0A0E0G256, A0A0E0GC79, A0A0E0GTZ2, A0A0E0HGK7, A0A0E0HHK0, A0A0E0HL56, A0A0E0I5H5, A0A0E0I5K8, A0A0E0I7D6, A0A0E0ILZ3, A0A0E0IMR2, A0A0E0IQF4
Cytosolic large ribosomal subunit: A0A0E0FG16, A0A0E0FVM0, A0A0E0G256, A0A0E0GC79, A0A0E0HHK0, A0A0E0HL56, A0A0E0I5H5, A0A0E0I5K8, A0A0E0ILZ3, A0A0E0IQF4
Mixed, incl. Ribosomal protein L22e, and Ribosomal protein L44e: A0A0E0FVM0, A0A0E0I5H5, A0A0E0I5K8, A0A0E0ILZ3, A0A0E0IQF4
Cytosolic small ribosomal subunit, and Protein kinase C binding: A0A0E0G5R7, A0A0E0G959, A0A0E0GNX0, A0A0E0GVC8, A0A0E0GVL8, A0A0E0GZE2, A0A0E0H2U0, A0A0E0HHV3, A0A0E0I2W5, A0A0E0I6N3, A0A0E0I6V6, A0A0E0IYB0
Mixed, incl. Ribosomal protein S7e, and 40S ribosomal protein S11, N-terminal: A0A0E0G5R7, A0A0E0GNX0, A0A0E0GVL8, A0A0E0GZE2, A0A0E0H2U0, A0A0E0I6N3
Mixed, incl. 60S ribosomal protein L6E, and Elongation factor 1-gamma, plant: A0A0E0HST0, A0A0E0I6L3, A0A0E0IXN2, A0A0E0IXY5, A0A0E0J582, A0A0E0JBS9
Mixed, incl. Ribosomal protein S19, and Ribosomal Proteins L2, C-terminal domain: A0A0E0FUQ3, A0A0E0H9T4, A0A0E0HS77, A0A0E0I6D3, A0A0E0IIC7, rpl16, rpl14-3
Mixed, incl. Laminin-type EGF domain, and STAR protein, homodimerisation region: A0A0E0FFD5, A0A0E0FTY6, A0A0E0G419, A0A0E0G9E3, A0A0E0GYZ8, A0A0E0I1N9, OrniCp074
rRNA binding, and Organellar ribosome: A0A0E0FIK5, A0A0E0FJG1, A0A0E0FMH3, EFTS, A0A0E0FPK6, A0A0E0FPV0, A0A0E0FSR8, A0A0E0FVL0, A0A0E0FX15, A0A0E0FY60, A0A0E0G0U9, A0A0E0G3I6, A0A0E0G4K8, A0A0E0G7J0, A0A0E0G999, A0A0E0GAI5, A0A0E0GB91, A0A0E0GF20, A0A0E0GG46, A0A0E0GI53, A0A0E0GKW9, A0A0E0GMJ2, A0A0E0GNE2, A0A0E0GP54, A0A0E0GTU8, A0A0E0GVG6, A0A0E0GVI6, A0A0E0GWL1, A0A0E0H888, A0A0E0HE93, A0A0E0HFD8, A0A0E0HHD5, A0A0E0HI16, A0A0E0HPJ8, A0A0E0HS64, A0A0E0HUM1, A0A0E0HW01, A0A0E0HZM1, A0A0E0I202, A0A0E0I3Y6, A0A0E0I554, A0A0E0IA30, EFTS-2, A0A0E0IE43, A0A0E0IE48, A0A0E0IEL3, A0A0E0IIV6, A0A0E0ILR3, A0A0E0IT73, A0A0E0IVZ5, A0A0E0J2P1, A0A0E0JCI8, rpl2-A, rpl22-2, rpl36, rpl20
rRNA binding, and Organellar large ribosomal subunit: A0A0E0FIK5, A0A0E0FJG1, A0A0E0FMH3, A0A0E0FPK6, A0A0E0FPV0, A0A0E0FSR8, A0A0E0FVL0, A0A0E0FX15, A0A0E0FY60, A0A0E0G0U9, A0A0E0G3I6, A0A0E0G4K8, A0A0E0G7J0, A0A0E0GAI5, A0A0E0GB91, A0A0E0GF20, A0A0E0GG46, A0A0E0GI53, A0A0E0GKW9, A0A0E0GMJ2, A0A0E0GNE2, A0A0E0GP54, A0A0E0GTU8, A0A0E0GVG6, A0A0E0GVI6, A0A0E0H888, A0A0E0HE93, A0A0E0HFD8, A0A0E0HHD5, A0A0E0HI16, A0A0E0HPJ8, A0A0E0HS64, A0A0E0HUM1, A0A0E0HW01, A0A0E0HZM1, A0A0E0I202, A0A0E0I3Y6, A0A0E0I554, A0A0E0IA30, A0A0E0IE43, A0A0E0IE48, A0A0E0IEL3, A0A0E0IIV6, A0A0E0ILR3, A0A0E0IT73, A0A0E0IVZ5, A0A0E0J2P1, rpl2-A, rpl22-2, rpl36, rpl20
rRNA binding, and Organellar large ribosomal subunit: A0A0E0FIK5, A0A0E0FJG1, A0A0E0FMH3, A0A0E0FPK6, A0A0E0FPV0, A0A0E0FSR8, A0A0E0FVL0, A0A0E0FX15, A0A0E0FY60, A0A0E0G3I6, A0A0E0G4K8, A0A0E0G7J0, A0A0E0GAI5, A0A0E0GB91, A0A0E0GF20, A0A0E0GI53, A0A0E0GKW9, A0A0E0GTU8, A0A0E0GVI6, A0A0E0H888, A0A0E0HE93, A0A0E0HFD8, A0A0E0HI16, A0A0E0HPJ8, A0A0E0HS64, A0A0E0HUM1, A0A0E0I202, A0A0E0I3Y6, A0A0E0I554, A0A0E0IA30, A0A0E0IE43, A0A0E0IE48, A0A0E0IEL3, A0A0E0IIV6, A0A0E0ILR3, A0A0E0J2P1, rpl2-A, rpl36, rpl20
Organellar large ribosomal subunit, and rRNA binding: A0A0E0FIK5, A0A0E0FJG1, A0A0E0FMH3, A0A0E0FPK6, A0A0E0FPV0, A0A0E0FVL0, A0A0E0FX15, A0A0E0FY60, A0A0E0G4K8, A0A0E0GAI5, A0A0E0GB91, A0A0E0GKW9, A0A0E0HFD8, A0A0E0HUM1, A0A0E0I202, A0A0E0IA30, A0A0E0IE48, A0A0E0ILR3, rpl2-A, rpl36, rpl20
Mixed, incl. L28p-like, and L21-like superfamily: A0A0E0FIK5, A0A0E0FPV0, A0A0E0FY60, A0A0E0G4K8, A0A0E0GAI5, A0A0E0HFD8, A0A0E0I202, A0A0E0ILR3, rpl36, rpl20
L28p-like, and Ribosomal L27 protein: A0A0E0FIK5, A0A0E0FPV0, A0A0E0FY60, A0A0E0HFD8, A0A0E0I202
Mixed, incl. Ribosomal protein L24, and Ribosomal protein L11, bacterial-type: A0A0E0FJG1, A0A0E0FX15, A0A0E0GB91, A0A0E0HUM1, A0A0E0IA30
Mixed, incl. Ribosomal protein L25, and Protein unfolding: A0A0E0FSR8, A0A0E0G3I6, A0A0E0GF20, A0A0E0GVI6, A0A0E0H888, A0A0E0HI16, A0A0E0HPJ8, A0A0E0I3Y6, A0A0E0I554, A0A0E0IEL3, A0A0E0IIV6, A0A0E0J2P1
Mixed, incl. Protein unfolding, and L21-like superfamily: A0A0E0GF20, A0A0E0GVI6, A0A0E0H888, A0A0E0HI16, A0A0E0HPJ8
Ribosomal protein L25, and Ribosomal protein S9, bacterial/plastid: A0A0E0I3Y6, A0A0E0I554, A0A0E0IEL3, A0A0E0IIV6, A0A0E0J2P1
Mixed, incl. Ribosomal protein L36, and Ribosomal protein S19: A0A0E0G0U9, A0A0E0GG46, A0A0E0GMJ2, A0A0E0GP54, A0A0E0GVG6, A0A0E0HHD5, A0A0E0HW01, A0A0E0IT73, A0A0E0IVZ5, rpl22-2
Mixed, incl. Ribosomal protein L36, and Ribosomal protein S19: A0A0E0G0U9, A0A0E0GG46, A0A0E0GVG6, A0A0E0IT73, A0A0E0IVZ5
